Organism: Hymenobacter actinosclerus. Proteins placed by automatic annotation (unreviewed entries).

Sub-pathway: FMN from riboflavin (ATP route)
Step 1 of 1: riboflavin kinase (EC 2.7.1.26); FAD synthase (EC 2.7.7.2). Genes: SAMN04487998_0873 (A0A1I0AXT9)
  riboflavin + ATP = FMN + ADP + H(+) [RHEA:14357]
  FMN + ATP + H(+) = FAD + diphosphate [RHEA:17237]

Pathway: FMN biosynthesis (cofactor biosynthesis) in Hymenobacter actinosclerus.
